Medtr3g026050 targets
Medicago truncatula, PlantRegMap

Method: promoter scan with the factor's binding motif, no further support

Genes with the motif in their promoter (866):
Medtr6g074600, Medtr2g048830, Medtr1g082740, Medtr0035s0150, Medtr1g107215, Medtr5g032560, Medtr4g031235, Medtr7g057390, Medtr4g103865, Medtr3g026820, Medtr4g006840, Medtr2g020940, Medtr3g070315, Medtr1g071090, Medtr1g012280, Medtr8g081480, Medtr1g105585, Medtr8g468130, Medtr1g090980, Medtr7g029180, Medtr8g037965, Medtr8g479430, Medtr4g100990, Medtr3g448380, Medtr4g007620,
Medtr5g070020, Medtr8g035520, Medtr4g070420, Medtr7g106640, Medtr5g094620, Medtr4g095048, Medtr5g045140, Medtr2g102560, Medtr4g009110, Medtr4g073220, Medtr8g090265, Medtr1g076890, Medtr1g040545, Medtr7g105910, Medtr6g004140, Medtr1g075860, Medtr3g436680, Medtr7g029025, Medtr4g045903, Medtr4g098930, Medtr1g089750, Medtr5g058510, Medtr7g407120, Medtr5g020210, Medtr4g079260,
Medtr8g102045, Medtr4g094715, Medtr2g007690, Medtr2g437030, Medtr0135s0090, Medtr8g028325, Medtr4g130917, Medtr5g080690, Medtr3g040260, Medtr5g004650, Medtr4g055480, Medtr7g059255, Medtr4g112810, Medtr5g009290, Medtr2g055690, Medtr3g058220, Medtr2g068770, Medtr4g128005, Medtr6g033915, Medtr1g054480, Medtr4g036400, Medtr4g032805, Medtr4g097230, Medtr5g077540, Medtr2g031460,
Medtr4g014850, Medtr8g079465, Medtr5g065870, Medtr4g116790, Medtr4g051390, Medtr0566s0020, Medtr3g099010, Medtr2g015280, Medtr5g018770, Medtr3g018750, Medtr8g077000, Medtr8g091330, Medtr8g466470, Medtr1g086190, Medtr4g116570, Medtr6g060175, Medtr3g031290, Medtr1g035520, Medtr7g091750, Medtr3g099767, Medtr8g098835, Medtr2g007445, Medtr0066s0040, Medtr3g086980, Medtr1g019540,
Medtr4g071510, Medtr1g076400, Medtr8g024590, Medtr5g031610, Medtr4g131990, Medtr4g087875, Medtr0036s0320, Medtr8g446060, Medtr1g072600, Medtr4g087160, Medtr7g104790, Medtr2g461790, Medtr3g049070, Medtr4g120760, Medtr0912s0010, Medtr1g052875, Medtr5g020260, Medtr7g082820, Medtr7g022680, Medtr3g082700, Medtr3g087960, Medtr2g090720, Medtr1g040560, Medtr1g026840, Medtr3g100570,
Medtr6g084230, Medtr8g028335, Medtr8g073875, Medtr1g018930, Medtr7g062940, Medtr2g038655, Medtr7g080380, Medtr7g095500, Medtr3g101777, Medtr1g095480, Medtr6g005560, Medtr8g040870, Medtr5g004630, Medtr8g013610, Medtr6g081890, Medtr4g103830, Medtr5g088570, Medtr1g029720, Medtr1g057590, Medtr2g012380, Medtr1g030440, Medtr1529s0010, Medtr5g071330, Medtr3g053160, Medtr6g059370,
Medtr4g021715, Medtr3g082270, Medtr8g075090, Medtr1g112980, Medtr3g026910, Medtr6g039260, Medtr5g090630, Medtr2g045305, Medtr6g011890, Medtr2g076875, Medtr7g083750, Medtr4g063870, Medtr0023s0210, Medtr6g033010, Medtr4g073230, Medtr2g104900, Medtr4g019100, Medtr2g012870, Medtr7g006230, Medtr3g093620, Medtr0117s0080, Medtr5g039900, Medtr3g082730, Medtr3g095550, Medtr2g011030,
Medtr1g035460, Medtr2g062300, Medtr4g112570, Medtr6g049090, Medtr7g071103, Medtr4g124795, Medtr0070s0020, Medtr1g093730, Medtr3g005240, Medtr7g051440, Medtr8g015510, Medtr0595s0020, Medtr6g452820, Medtr5g055170, Medtr8g038360, Medtr7g080123, Medtr6g045497, Medtr3g467130, Medtr3g064940, Medtr5g069820, Medtr8g065040, Medtr3g071950, Medtr0109s0050, Medtr3g053480, Medtr2g079650,
Medtr7g113480, Medtr4g094352, Medtr5g042130, Medtr1g021925, Medtr3g087325, Medtr7g022550, Medtr1g040195, Medtr1g066590, Medtr8g092170, Medtr2g435590, Medtr2g093230, Medtr4g077040, Medtr5g065700, Medtr1g027020, Medtr2g032780, Medtr7g106840, Medtr2g094740, Medtr4g051093, Medtr3g067565, Medtr3g031720, Medtr8g069580, Medtr5g059810, Medtr2g096530, Medtr3g067830, Medtr1g102730,
Medtr8g073750, Medtr6g016335, Medtr0007s0250, Medtr5g021320, Medtr1g096290, Medtr5g053900, Medtr3g064510, Medtr4g086620, Medtr5g069670, Medtr1g069840, Medtr3g457840, Medtr2g020890, Medtr8g021980, Medtr2g084725, Medtr3g107960, Medtr4g094252, Medtr5g063940, Medtr8g092650, Medtr1g021875, Medtr8g011730, Medtr6g017185, Medtr7g053520, Medtr6g012080, Medtr4g010220, Medtr0004s0530,
Medtr4g113860, Medtr4g036895, Medtr7g010870, Medtr6g028130, Medtr5g064640, Medtr8g094580, Medtr1g041815, Medtr8g095330, Medtr4g117780, Medtr3g027280, Medtr7g108860, Medtr3g037700, Medtr4g050580, Medtr7g093540, Medtr4g119460, Medtr0055s0060, Medtr1g054620, Medtr3g049080, Medtr5g072040, Medtr5g092740, Medtr6g073003, Medtr7g101260, Medtr2g006940, Medtr6g073013, Medtr4g076590,
Medtr3g052990, Medtr2g461780, Medtr5g031010, Medtr3g103330, Medtr5g089835, Medtr0007s0140, Medtr3g065605, Medtr5g091100, Medtr8g468240, Medtr1g052720, Medtr3g456080, Medtr8g101680, Medtr8g033140, Medtr7g056013, Medtr0376s0020, Medtr8g097330, Medtr6g036790, Medtr8g038815, Medtr2g019190, Medtr7g010000, Medtr1g041615, Medtr5g010150, Medtr5g058370, Medtr7g028250, Medtr2g099060,
Medtr8g037320, Medtr2g094990, Medtr1g088950, Medtr2g105740, Medtr5g082270, Medtr5g086350, Medtr3g466200, Medtr3g032150, Medtr1g095460, Medtr4g093140, Medtr6g036980, Medtr8g036730, Medtr0022s0330, Medtr8g009750, Medtr6g036530, Medtr2g097460, Medtr2g089965, Medtr8g023060, Medtr1g060740, Medtr3g064093, Medtr4g086230, Medtr4g113890, Medtr1g102630, Medtr4g007450, Medtr5g098730,
Medtr2g089970, Medtr0012s0100, Medtr7g058970, Medtr3g082150, Medtr5g031300, Medtr2g035040, Medtr7g009810, Medtr6g087910, Medtr4g020900, Medtr7g009930, Medtr4g129020, Medtr2g017540, Medtr4g055630, Medtr6g049040, Medtr6g007985, Medtr1g100385, Medtr8g012565, Medtr3g100465, Medtr5g061810, Medtr2g021220, Medtr4g074590, Medtr5g010160, Medtr7g109610, Medtr4g060920, Medtr4g124940,
Medtr7g060910, Medtr7g113640, Medtr3g114245, Medtr7g114100, Medtr5g061535, Medtr3g005170, Medtr3g079550, Medtr3g101050, Medtr1g015540, Medtr1g026140, Medtr2g014730, Medtr4g062030, Medtr3g055420, Medtr4g130260, Medtr3g032070, Medtr6g057440, Medtr2g091145, Medtr8g468550, Medtr8g093730, Medtr6g008800, Medtr8g069860, Medtr3g109280, Medtr1g007710, Medtr2154s0010, Medtr8g099975,
Medtr3g100750, Medtr5g067170, Medtr3g094960, Medtr7g038740, Medtr3g096620, Medtr7g089840, Medtr4g072020, Medtr8g469440, Medtr0030s0200, Medtr2g007830, Medtr2g064390, Medtr4g066580, Medtr1g057870, Medtr2g010520, Medtr0177s0060, Medtr6g059640, Medtr2g006280, Medtr6g024115, Medtr8g061160, Medtr6g014190, Medtr5g026530, Medtr4g130990, Medtr6g027510, Medtr5g083260, Medtr3g085240,
Medtr2g096290, Medtr1g028240, Medtr7g015270, Medtr2g035965, Medtr8g015010, Medtr6g077940, Medtr3g027880, Medtr2g056000, Medtr8g023640, Medtr3g021090, Medtr7g105460, Medtr3g064460, Medtr6g017180, Medtr2g040580, Medtr2g018570, Medtr3g101860, Medtr4g127750, Medtr7g491180, Medtr8g461410, Medtr4g109350, Medtr7g052885, Medtr1g066950, Medtr3g023710, Medtr7g098460, Medtr8g024600,
Medtr7g451000, Medtr1g009220, Medtr6g464020, Medtr1g074920, Medtr8g033340, Medtr4g092670, Medtr1g060910, Medtr8g017620, Medtr4g021260, Medtr3g062895, Medtr2g097600, Medtr4g093835, Medtr2g089460, Medtr8g099820, Medtr5g038900, Medtr4g100350, Medtr4g063620, Medtr5g068570, Medtr1g073620, Medtr1g025760, Medtr7g092460, Medtr2g009770, Medtr5g056990, Medtr0002s0550, Medtr6g007757,
Medtr5g010910, Medtr0155s0050, Medtr5g071410, Medtr7g090670, Medtr4g028490, Medtr1g031368, Medtr6g074890, Medtr6g037000, Medtr3g067580, Medtr8g027685, Medtr2g101320, Medtr3g092090, Medtr8g021330, Medtr4g063930, Medtr5g019430, Medtr4g116870, Medtr1g050340, Medtr5g022310, Medtr5g086530, Medtr1g045140, Medtr6g464470, Medtr8g076480, Medtr5g078340, Medtr2g023660, Medtr5g055390,
Medtr4g101860, Medtr8g093330, Medtr7g078070, Medtr3g068120, Medtr8g079462, Medtr4g072190, Medtr4g108330, Medtr0722s0030, Medtr7g063040, Medtr3g460830, Medtr1g103450, Medtr0734s0020, Medtr1g054950, Medtr1309s0010, Medtr8g033040, Medtr5g005110, Medtr2g083240, Medtr2g014270, Medtr3g011620, Medtr1g078030, Medtr8g077790, Medtr4g133730, Medtr0321s0020, Medtr7g451750, Medtr7g015760,
Medtr7g101290, Medtr6g022470, Medtr1g016290, Medtr2g096285, Medtr1g103150, Medtr4g037615, Medtr6g034160, Medtr7g034360, Medtr5g077950, Medtr5g098580, Medtr6g082310, Medtr8g464900, Medtr6g042310, Medtr3g105660, Medtr0041s0100, Medtr1g079440, Medtr4g063940, Medtr3g096990, Medtr3g053540, Medtr1g058490, Medtr1g052680, Medtr4g083680, Medtr4g011810, Medtr8g077185, Medtr7g079660,
Medtr2g094850, Medtr7g050345, Medtr3g082740, Medtr8g072610, Medtr2g105130, Medtr1g072610, Medtr8g017510, Medtr4g054865, Medtr8g018280, Medtr5g004910, Medtr7g056813, Medtr4g031900, Medtr5g077560, Medtr0353s0030, Medtr1g080600, Medtr7g011550, Medtr1g059880, Medtr6g004740, Medtr7g028925, Medtr7g105920, Medtr4g130660, Medtr7g115570, Medtr3g055930, Medtr2g066110, Medtr7g078360,
Medtr6g463770, Medtr3g098490, Medtr7g111380, Medtr2g027290, Medtr2g010820, Medtr1g052730, Medtr4g072310, Medtr4g089025, Medtr2g069348, Medtr4g071020, Medtr4g125820, Medtr2g087550, Medtr8g028315, Medtr5g009100, Medtr1g105510, Medtr8g092510, Medtr5g009210, Medtr2g015320, Medtr8g009120, Medtr4g067320, Medtr6g045050, Medtr7g061400, Medtr1g077620, Medtr8g047030, Medtr3g112150,
Medtr5g094790, Medtr4g036215, Medtr4g072860, Medtr8g031940, Medtr1g093080, Medtr5g013730, Medtr1g019160, Medtr1g090773, Medtr5g027950, Medtr2g104040, Medtr8g467460, Medtr8g052320, Medtr2g096090, Medtr0055s0030, Medtr4g062190, Medtr3g087330, Medtr3g074930, Medtr4g009195, Medtr5g044020, Medtr3g081580, Medtr4g099050, Medtr5g027500, Medtr3g060750, Medtr1g057740, Medtr0373s0040,
Medtr7g108440, Medtr5g092770, Medtr1g091033, Medtr2g040140, Medtr6g472390, Medtr5g091370, Medtr2g021295, Medtr0124s0070, Medtr5g082750, Medtr7g078910, Medtr2g072510, Medtr5g023960, Medtr5g035480, Medtr1g019220, Medtr4g017810, Medtr3g448370, Medtr8g096290, Medtr4g058570, Medtr1g046640, Medtr7g090430, Medtr7g110600, Medtr7g100130, Medtr3g031730, Medtr8g080380, Medtr5g062800,
Medtr5g044350, Medtr3g029510, Medtr5g013320, Medtr2g047865, Medtr4g118590, Medtr6g012960, Medtr1g089650, Medtr2g091390, Medtr4g118020, Medtr4g116860, Medtr4g055110, Medtr1g116010, Medtr3g027030, Medtr2g013030, Medtr4g035905, Medtr1g102130, Medtr5g061200, Medtr6g027370, Medtr4g079860, Medtr4g028360, Medtr1g053665, Medtr1g031210, Medtr4g047640, Medtr4g128040, Medtr4g017600,
Medtr3g069170, Medtr7g030010, Medtr2g099940, Medtr1g075440, Medtr8g101500, Medtr5g009780, Medtr2g021800, Medtr7g052660, Medtr5g028740, Medtr2g100110, Medtr7g098560, Medtr2g055970, Medtr5g016270, Medtr3g080260, Medtr4g105550, Medtr4g082265, Medtr2g017550, Medtr3g109730, Medtr3g069150, Medtr6g091607, Medtr8g027675, Medtr3g110400, Medtr0036s0150, Medtr3g032370, Medtr4g072770,
Medtr5g012390, Medtr4g106860, Medtr3g463840, Medtr1304s0010, Medtr7g091190, Medtr5g012260, Medtr5g099130, Medtr3g088965, Medtr4g029170, Medtr8g461420, Medtr1g103110, Medtr3g104640, Medtr3g026920, Medtr4g027245, Medtr1g107135, Medtr8g056940, Medtr4g091910, Medtr4g079520, Medtr3g073550, Medtr8g040600, Medtr7g107080, Medtr1g090580, Medtr5g026140, Medtr5g048180, Medtr3g050180,
Medtr3g099370, Medtr0013s0400, Medtr6g015650, Medtr2g450220, Medtr4g036320, Medtr4g093590, Medtr1g044315, Medtr7g080460, Medtr1g117010, Medtr4g131210, Medtr3g032560, Medtr4g012440, Medtr5g038970, Medtr3g009310, Medtr3g103210, Medtr6g055960, Medtr5g076175, Medtr7g021040, Medtr7g089610, Medtr2g084735, Medtr1g025200, Medtr4g040410, Medtr4g063480, Medtr7g079450, Medtr3g060210,
Medtr6g014055, Medtr7g451010, Medtr3g028260, Medtr3g087300, Medtr2g091245, Medtr3g107310, Medtr1g102670, Medtr7g072575, Medtr4g045907, Medtr1g030650, Medtr4g074140, Medtr3g048350, Medtr0041s0050, Medtr6g082580, Medtr2g045255, Medtr1g007610, Medtr5g015985, Medtr6g011880, Medtr7g007540, Medtr5g073250, Medtr8g012820, Medtr4g076490, Medtr4g114090, Medtr3g077550, Medtr2g060900,
Medtr5g019520, Medtr6g018620, Medtr5g071060, Medtr8g091420, Medtr1g048610, Medtr3g451850, Medtr8g098695, Medtr3g118430, Medtr8g468960, Medtr7g065860, Medtr6g015183, Medtr8g038200, Medtr2g437020, Medtr4g130410, Medtr4g023430, Medtr1g050550, Medtr4g069970, Medtr5g022795, Medtr0018s0320, Medtr4g072270, Medtr3g008850, Medtr6g014820, Medtr1g013350, Medtr1g029860, Medtr1g054055,
Medtr6g082020, Medtr4g093510, Medtr6g015150, Medtr3g104445, Medtr5g040740, Medtr2g095360, Medtr1g012015, Medtr1g028350, Medtr5g054370, Medtr6g009250, Medtr3g104660, Medtr7g047550, Medtr5g010530, Medtr7g034310, Medtr1g022465, Medtr7g075770, Medtr3g028450, Medtr8g075890, Medtr4g077290, Medtr5g007520, Medtr5g027480, Medtr5g080210, Medtr5g025230, Medtr1275s0010, Medtr8g075810,
Medtr2g021040, Medtr5g071570, Medtr1g036270, Medtr8g057775, Medtr7g079620, Medtr7g009250, Medtr4g010230, Medtr8g060960, Medtr3g087270, Medtr5g019640, Medtr8g058597, Medtr2g045045, Medtr3g110202, Medtr7g052650, Medtr4g071285, Medtr1g033200, Medtr6g048440, Medtr1g015860, Medtr4g125900, Medtr3g070100, Medtr6g014350, Medtr5g007245, Medtr3g110890, Medtr1g066600, Medtr5g078860,
Medtr8g092620, Medtr4g020770, Medtr2g088860, Medtr5g064790, Medtr8g064700, Medtr7g059525, Medtr4g056520, Medtr1g107320, Medtr8g040610, Medtr2g081970, Medtr3g030000, Medtr0666s0020, Medtr4g081870, Medtr7g084140, Medtr1g058100, Medtr8g079482, Medtr6g033415, Medtr7g082410, Medtr1g111720, Medtr1g017290, Medtr1g087790, Medtr6g023990, Medtr1g114170, Medtr6g057540, Medtr8g062060,
Medtr1g060780, Medtr1g034000, Medtr2g090980, Medtr2g102660, Medtr3g011570, Medtr4g085050, Medtr5g073320, Medtr2g072210, Medtr5g071147, Medtr4g050760, Medtr7g102980, Medtr1g108840, Medtr7g077250, Medtr0004s0260, Medtr8g069975, Medtr3g096465
